One subsystem of EMBL GEMs Pseudoalteromonas phenolica KCTC 12086, a genome-scale metabolic model of Pseudoalteromonas phenolica KCTC 12086: 5 reactions and 3 genes.
The model file names no subsystems; reactions are grouped by the subsystem or pathway that their identifiers have in BiGG, VMH, KEGG or MetaCyc, so a group may be only a fragment of its pathway.

- Reduced FMN + O2 + Taurine -> Aminoacetaldehyde + FMN + H+ + H2O + Sulfite in the cytosol. FMNH2 dependent monooxygenase, no gene assigned.
- Aminoacetaldehyde + H2O + NAD+ -> Glycine + 2 H+ + NADH in the cytosol. Aminoacetaldehyde oxidation, encoded by WP_058030930.1.
- 5 H+ + 3 NADPH + Sulfite -> 3 H2O + Hydrogen sulfide + 3 NADP+ in the cytosol. Sulfite reductase (NADPH2) (EC 1.8.1.2), encoded by WP_058028425.1 and WP_058028426.1.
- 3 H2O + 3 NADP+ + Methanethiol <-> 4 H+ + Methanesulfonate + 3 NADPH in the cytosol. Metanesulfonate reductase  NADPH2 (EC 1.8.2.2), no gene assigned.
- 3 Menaquinol 8 [cytosol] + 2 H+ [periplasm] + Sulfite [periplasm] -> 3 Menaquinone 8 [cytosol] + 3 H2O [periplasm] + Hydrogen sulfide [periplasm]. Sulfite reductase (menaquinol) periplasmic, no gene assigned.

Subsystem: Sulfur metabolism